Fructose and mannose metabolism in Lactobacillus casei ERR2221325
Subsystem of AGORA2 Lactobacillus casei ERR2221325, a genome-scale metabolic model of Lactobacillus casei ERR2221325, version 2.01. It holds 10 reactions and 29 genes.
Reactions are grouped by the subsystem they have in other AGORA2 strains.

1. D-Fructose 1-Phosphate D-Glyceraldehyde-3-Phosphate-Lyase, EC 4.1.2.13
   D-Fructose 1-phosphate <-> Dihydroxyacetone phosphate + D-Glyceraldehyde  (cytoplasm)
   Genes: ERR2221325.contigs.RAST.CDS.2593 or ERR2221325.contigs.RAST.CDS.1893 or ERR2221325.contigs.RAST.CDS.253 or ERR2221325.contigs.RAST.CDS.1578 or ERR2221325.contigs.RAST.CDS.1122 or ERR2221325.contigs.RAST.CDS.1192
   Rhea 30854; KEGG R02568; MetaNetX MNXR99460

2. mannitol-1-phosphate 5-dehydrogenase, EC 1.1.1.17
   D-Mannitol 1-phosphate + NAD+ <-> D-Fructose 6-phosphate + H+ + NADH  (cytoplasm)
   Genes: ERR2221325.contigs.RAST.CDS.1144 or ERR2221325.contigs.RAST.CDS.2440 or ERR2221325.contigs.RAST.CDS.1108
   MetaNetX MNXR83262

3. D-Fructose-6-phosphate D-erythrose-4-phosphate-lyase, EC 4.1.2.22
   D-Fructose 6-phosphate + phosphate -> Acetyl phosphate + D-Erythrose 4-phosphate + H2O  (cytoplasm)
   Genes: ERR2221325.contigs.RAST.CDS.574 or ERR2221325.contigs.RAST.CDS.1835
   MetaNetX MNXR84793

4. Mannose-6-Phosphate Isomerase, EC 5.3.1.8
   D-Mannose 6-phosphate <-> D-Fructose 6-phosphate  (cytoplasm)
   Genes: ERR2221325.contigs.RAST.CDS.93 or ERR2221325.contigs.RAST.CDS.1517
   KEGG R01819; MetaNetX MNXR101382

5. sorbitol-6-phosphate dehydrogenase, EC 1.1.1.140
   NAD+ + D-Sorbitol 6-phosphate <-> D-Fructose 6-phosphate + H+ + NADH  (cytoplasm)
   Genes: ERR2221325.contigs.RAST.CDS.1103
   MetaNetX MNXR84172

6. Alpha-galactosidase (EC 3.2.1.22)
   H2O + mannotriose (beta-1,4) <-> D-Galactose + Melibiose  (cytoplasm)
   Genes: ERR2221325.contigs.RAST.CDS.3313 or ERR2221325.contigs.RAST.CDS.346 or ERR2221325.contigs.RAST.CDS.1353 or ERR2221325.contigs.RAST.CDS.1426 or ERR2221325.contigs.RAST.CDS.3111 or ERR2221325.contigs.RAST.CDS.3211 or ERR2221325.contigs.RAST.CDS.2297 or ERR2221325.contigs.RAST.CDS.3151 or ERR2221325.contigs.RAST.CDS.2807 or ERR2221325.contigs.RAST.CDS.2415 or ERR2221325.contigs.RAST.CDS.2088
   MetaNetX MNXR79744

7. Phosphomannomutase, EC 5.4.2.8
   D-Mannose 1-phosphate <-> D-Mannose 6-phosphate  (cytoplasm)
   Genes: ERR2221325.contigs.RAST.CDS.661
   Rhea 11143; KEGG R01818; MetaNetX MNXR101729

8. D-Sorbitol Dehydrogenase (D-Fructose Producing), EC 1.1.1.14, 1.1.1.15
   NAD+ + D-glucitol -> D-Fructose + H+ + NADH  (cytoplasm)
   Genes: ERR2221325.contigs.RAST.CDS.583
   KEGG R00875; MetaNetX MNXR104283

9. Hexokinase (D-Fructose:ATP), EC 2.7.1.1, 2.7.1.4
   ATP + D-Fructose -> ADP + D-Fructose 6-phosphate + H+  (cytoplasm)
   Genes: ERR2221325.contigs.RAST.CDS.3348
   KEGG R00867; MetaNetX MNXR100614

10. L-sorbose 1-phosphate reductase, EC 1.1.1.-
   NADPH + L-Sorbose 1-phosphate <-> NADP+ + D-Sorbitol 6-phosphate  (cytoplasm)
   Genes: ERR2221325.contigs.RAST.CDS.1114
   MetaNetX MNXR59462